Glycerophospholipid metabolism in Lachancea fermentati (part 3 of 7)
Subsystem of ecModel (Yeast-Species-GEMs, ec_Lachancea_fermentati_GEM), a genome-scale metabolic model of Lachancea fermentati. It holds 794 reactions and 37 genes.

- H2O + phosphatidylcholine (1-18:1, 2-18:1) → H+ + oleate + 1-acylglycerophosphocholine (18:1) in the lipid particle. PC phospholipase A2 (1-18:1, 2-18:1), lipid particle (EC 3.1.1.3), encoded by TGL4.
- H2O + phosphatidylethanolamine (1-16:0, 2-16:1) → H+ + palmitoleate + 1-acylglycerophosphoethanolamine (16:0) in the lipid particle. PE phospholipase A2 (1-16:0, 2-16:1), lipid particle (EC 3.1.1.3), encoded by TGL4.
- H2O + phosphatidylethanolamine (1-16:1, 2-16:1) → H+ + palmitoleate + 1-acylglycerophosphoethanolamine (16:1) in the lipid particle. PE phospholipase A2 (1-16:1, 2-16:1), lipid particle (EC 3.1.1.3), encoded by TGL4.
- H2O + phosphatidylethanolamine (1-18:0, 2-16:1) → H+ + palmitoleate + 1-acylglycerophosphoethanolamine (18:0) in the lipid particle. PE phospholipase A2 (1-18:0, 2-16:1), lipid particle (EC 3.1.1.3), encoded by TGL4.
- H2O + phosphatidylethanolamine (1-18:1, 2-16:1) → H+ + palmitoleate + 1-acylglycerophosphoethanolamine (18:1) in the lipid particle. PE phospholipase A2 (1-18:1, 2-16:1), lipid particle (EC 3.1.1.3), encoded by TGL4.
- H2O + phosphatidylethanolamine (1-16:0, 2-18:1) → H+ + oleate + 1-acylglycerophosphoethanolamine (16:0) in the lipid particle. PE phospholipase A2 (1-16:0, 2-18:1), lipid particle (EC 3.1.1.3), encoded by TGL4.
- H2O + phosphatidylethanolamine (1-16:1, 2-18:1) → H+ + oleate + 1-acylglycerophosphoethanolamine (16:1) in the lipid particle. PE phospholipase A2 (1-16:1, 2-18:1), lipid particle (EC 3.1.1.3), encoded by TGL4.
- H2O + phosphatidylethanolamine (1-18:0, 2-18:1) → H+ + oleate + 1-acylglycerophosphoethanolamine (18:0) in the lipid particle. PE phospholipase A2 (1-18:0, 2-18:1), lipid particle (EC 3.1.1.3), encoded by TGL4.
- H2O + phosphatidylethanolamine (1-18:1, 2-18:1) → H+ + oleate + 1-acylglycerophosphoethanolamine (18:1) in the lipid particle. PE phospholipase A2 (1-18:1, 2-18:1), lipid particle (EC 3.1.1.3), encoded by TGL4.
- dihydroxyacetone phosphate + H+ + NADH + 7.1225e-07 prot_A0A1G4MHJ2 → glycerol 3-phosphate + NAD in the cytoplasm. glycerol-3-phosphate dehydrogenase (NAD) (No1), encoded by GPD2.
- H+ [mitochondrial membrane] + phosphatidyl-L-serine (1-16:0, 2-16:1) [mitochondrial membrane] + 0.0052083 prot_A0A1G4MJE7 [cytoplasm] → CO2 [mitochondrial membrane] + phosphatidylethanolamine (1-16:0, 2-16:1) [mitochondrial membrane]. PS decarboxylase (1-16:0, 2-16:1), mitochondrial membrane (No1), encoded by PSD1.
- H+ [mitochondrial membrane] + phosphatidyl-L-serine (1-16:1, 2-16:1) [mitochondrial membrane] + 0.0052083 prot_A0A1G4MJE7 [cytoplasm] → CO2 [mitochondrial membrane] + phosphatidylethanolamine (1-16:1, 2-16:1) [mitochondrial membrane]. PS decarboxylase (1-16:1, 2-16:1), mitochondrial membrane (No1), encoded by PSD1.
- H+ [mitochondrial membrane] + phosphatidyl-L-serine (1-18:0, 2-16:1) [mitochondrial membrane] + 0.0052083 prot_A0A1G4MJE7 [cytoplasm] → CO2 [mitochondrial membrane] + phosphatidylethanolamine (1-18:0, 2-16:1) [mitochondrial membrane]. PS decarboxylase (1-18:0, 2-16:1), mitochondrial membrane (No1), encoded by PSD1.
- H+ [mitochondrial membrane] + phosphatidyl-L-serine (1-18:1, 2-16:1) [mitochondrial membrane] + 0.0052083 prot_A0A1G4MJE7 [cytoplasm] → CO2 [mitochondrial membrane] + phosphatidylethanolamine (1-18:1, 2-16:1) [mitochondrial membrane]. PS decarboxylase (1-18:1, 2-16:1), mitochondrial membrane (No1), encoded by PSD1.
- H+ [mitochondrial membrane] + phosphatidyl-L-serine (1-16:0, 2-18:1) [mitochondrial membrane] + 0.0052083 prot_A0A1G4MJE7 [cytoplasm] → CO2 [mitochondrial membrane] + phosphatidylethanolamine (1-16:0, 2-18:1) [mitochondrial membrane]. PS decarboxylase (1-16:0, 2-18:1), mitochondrial membrane (No1), encoded by PSD1.
- H+ [mitochondrial membrane] + phosphatidyl-L-serine (1-16:1, 2-18:1) [mitochondrial membrane] + 0.0052083 prot_A0A1G4MJE7 [cytoplasm] → CO2 [mitochondrial membrane] + phosphatidylethanolamine (1-16:1, 2-18:1) [mitochondrial membrane]. PS decarboxylase (1-16:1, 2-18:1), mitochondrial membrane (No1), encoded by PSD1.
- H+ [mitochondrial membrane] + phosphatidyl-L-serine (1-18:0, 2-18:1) [mitochondrial membrane] + 0.0052083 prot_A0A1G4MJE7 [cytoplasm] → CO2 [mitochondrial membrane] + phosphatidylethanolamine (1-18:0, 2-18:1) [mitochondrial membrane]. PS decarboxylase (1-18:0, 2-18:1), mitochondrial membrane (No1), encoded by PSD1.
- H+ [mitochondrial membrane] + phosphatidyl-L-serine (1-18:1, 2-18:1) [mitochondrial membrane] + 0.0052083 prot_A0A1G4MJE7 [cytoplasm] → CO2 [mitochondrial membrane] + phosphatidylethanolamine (1-18:1, 2-18:1) [mitochondrial membrane]. PS decarboxylase (1-18:1, 2-18:1), mitochondrial membrane (No1), encoded by PSD1.
- H2O [cell envelope] + phosphatidylethanolamine (1-16:0, 2-16:1) [cell envelope] + 1.4065e-07 prot_A0A1G4MCL1 [cytoplasm] → H+ [cell envelope] + palmitoleate [cell envelope] + 1-acylglycerophosphoethanolamine (16:0) [cell envelope]. PE phospholipase B (1-16:0, 2-16:1), cell envelope (No1), encoded by PLB2.
- H2O [cell envelope] + 1-acylglycerophosphoethanolamine (16:0) [cell envelope] + 1.4065e-07 prot_A0A1G4MCL1 [cytoplasm] → H+ [cell envelope] + palmitate [cell envelope] + sn-glycero-3-phosphoethanolamine [cell envelope]. LPE phospholipase B (16:0), cell envelope (No1), encoded by PLB2.
- H2O [cell envelope] + phosphatidylethanolamine (1-16:1, 2-16:1) [cell envelope] + 1.4065e-07 prot_A0A1G4MCL1 [cytoplasm] → H+ [cell envelope] + palmitoleate [cell envelope] + 1-acylglycerophosphoethanolamine (16:1) [cell envelope]. PE phospholipase B (1-16:1, 2-16:1), cell envelope (No1), encoded by PLB2.
- H2O [cell envelope] + 1-acylglycerophosphoethanolamine (16:1) [cell envelope] + 1.4065e-07 prot_A0A1G4MCL1 [cytoplasm] → H+ [cell envelope] + palmitoleate [cell envelope] + sn-glycero-3-phosphoethanolamine [cell envelope]. LPE phospholipase B (16:1), cell envelope (No1), encoded by PLB2.
- H2O [cell envelope] + phosphatidylethanolamine (1-18:0, 2-16:1) [cell envelope] + 1.4065e-07 prot_A0A1G4MCL1 [cytoplasm] → H+ [cell envelope] + palmitoleate [cell envelope] + 1-acylglycerophosphoethanolamine (18:0) [cell envelope]. PE phospholipase B (1-18:0, 2-16:1), cell envelope (No1), encoded by PLB2.
- H2O [cell envelope] + 1-acylglycerophosphoethanolamine (18:0) [cell envelope] + 1.4065e-07 prot_A0A1G4MCL1 [cytoplasm] → H+ [cell envelope] + stearate [cell envelope] + sn-glycero-3-phosphoethanolamine [cell envelope]. LPE phospholipase B (18:0), cell envelope (No1), encoded by PLB2.
- H2O [cell envelope] + phosphatidylethanolamine (1-18:1, 2-16:1) [cell envelope] + 1.4065e-07 prot_A0A1G4MCL1 [cytoplasm] → H+ [cell envelope] + palmitoleate [cell envelope] + 1-acylglycerophosphoethanolamine (18:1) [cell envelope]. PE phospholipase B (1-18:1, 2-16:1), cell envelope (No1), encoded by PLB2.
- H2O [cell envelope] + 1-acylglycerophosphoethanolamine (18:1) [cell envelope] + 1.4065e-07 prot_A0A1G4MCL1 [cytoplasm] → H+ [cell envelope] + oleate [cell envelope] + sn-glycero-3-phosphoethanolamine [cell envelope]. LPE phospholipase B (18:1), cell envelope (No1), encoded by PLB2.
- H2O [cell envelope] + phosphatidylethanolamine (1-16:0, 2-18:1) [cell envelope] + 1.4065e-07 prot_A0A1G4MCL1 [cytoplasm] → H+ [cell envelope] + oleate [cell envelope] + 1-acylglycerophosphoethanolamine (16:0) [cell envelope]. PE phospholipase B (1-16:0, 2-18:1), cell envelope (No1), encoded by PLB2.
- H2O [cell envelope] + phosphatidylethanolamine (1-16:1, 2-18:1) [cell envelope] + 1.4065e-07 prot_A0A1G4MCL1 [cytoplasm] → H+ [cell envelope] + oleate [cell envelope] + 1-acylglycerophosphoethanolamine (16:1) [cell envelope]. PE phospholipase B (1-16:1, 2-18:1), cell envelope (No1), encoded by PLB2.
- H2O [cell envelope] + phosphatidylethanolamine (1-18:0, 2-18:1) [cell envelope] + 1.4065e-07 prot_A0A1G4MCL1 [cytoplasm] → H+ [cell envelope] + oleate [cell envelope] + 1-acylglycerophosphoethanolamine (18:0) [cell envelope]. PE phospholipase B (1-18:0, 2-18:1), cell envelope (No1), encoded by PLB2.
- H2O [cell envelope] + phosphatidylethanolamine (1-18:1, 2-18:1) [cell envelope] + 1.4065e-07 prot_A0A1G4MCL1 [cytoplasm] → H+ [cell envelope] + oleate [cell envelope] + 1-acylglycerophosphoethanolamine (18:1) [cell envelope]. PE phospholipase B (1-18:1, 2-18:1), cell envelope (No1), encoded by PLB2.
- H2O [cell envelope] + phosphatidyl-L-serine (1-16:0, 2-16:1) [cell envelope] + 1.4065e-07 prot_A0A1G4MCL1 [cytoplasm] → H+ [cell envelope] + palmitoleate [cell envelope] + 1-acylglycerophosphoserine (16:0) [cell envelope]. PS phospholipase B (1-16:0, 2-16:1), cell envelope (No1), encoded by PLB2.
- H2O [cell envelope] + 1-acylglycerophosphoserine (16:0) [cell envelope] + 1.4065e-07 prot_A0A1G4MCL1 [cytoplasm] → H+ [cell envelope] + palmitate [cell envelope] + sn-glycero-3-phosphoserine [cell envelope]. LPS phospholipase B (16:0), cell envelope (No1), encoded by PLB2.
- H2O [cell envelope] + phosphatidyl-L-serine (1-16:1, 2-16:1) [cell envelope] + 1.4065e-07 prot_A0A1G4MCL1 [cytoplasm] → H+ [cell envelope] + palmitoleate [cell envelope] + 1-acylglycerophosphoserine (16:1) [cell envelope]. PS phospholipase B (1-16:1, 2-16:1), cell envelope (No1), encoded by PLB2.
- H2O [cell envelope] + 1-acylglycerophosphoserine (16:1) [cell envelope] + 1.4065e-07 prot_A0A1G4MCL1 [cytoplasm] → H+ [cell envelope] + palmitoleate [cell envelope] + sn-glycero-3-phosphoserine [cell envelope]. LPS phospholipase B (16:1), cell envelope (No1), encoded by PLB2.
- H2O [cell envelope] + phosphatidyl-L-serine (1-18:0, 2-16:1) [cell envelope] + 1.4065e-07 prot_A0A1G4MCL1 [cytoplasm] → H+ [cell envelope] + palmitoleate [cell envelope] + 1-acylglycerophosphoserine (18:0) [cell envelope]. PS phospholipase B (1-18:0, 2-16:1), cell envelope (No1), encoded by PLB2.
- H2O [cell envelope] + 1-acylglycerophosphoserine (18:0) [cell envelope] + 1.4065e-07 prot_A0A1G4MCL1 [cytoplasm] → H+ [cell envelope] + stearate [cell envelope] + sn-glycero-3-phosphoserine [cell envelope]. LPS phospholipase B (18:0), cell envelope (No1), encoded by PLB2.
- H2O [cell envelope] + phosphatidyl-L-serine (1-18:1, 2-16:1) [cell envelope] + 1.4065e-07 prot_A0A1G4MCL1 [cytoplasm] → H+ [cell envelope] + palmitoleate [cell envelope] + 1-acylglycerophosphoserine (18:1) [cell envelope]. PS phospholipase B (1-18:1, 2-16:1), cell envelope (No1), encoded by PLB2.
- H2O [cell envelope] + 1-acylglycerophosphoserine (18:1) [cell envelope] + 1.4065e-07 prot_A0A1G4MCL1 [cytoplasm] → H+ [cell envelope] + oleate [cell envelope] + sn-glycero-3-phosphoserine [cell envelope]. LPS phospholipase B (18:1), cell envelope (No1), encoded by PLB2.
- H2O [cell envelope] + phosphatidyl-L-serine (1-16:0, 2-18:1) [cell envelope] + 1.4065e-07 prot_A0A1G4MCL1 [cytoplasm] → H+ [cell envelope] + oleate [cell envelope] + 1-acylglycerophosphoserine (16:0) [cell envelope]. PS phospholipase B (1-16:0, 2-18:1), cell envelope (No1), encoded by PLB2.
- H2O [cell envelope] + phosphatidyl-L-serine (1-16:1, 2-18:1) [cell envelope] + 1.4065e-07 prot_A0A1G4MCL1 [cytoplasm] → H+ [cell envelope] + oleate [cell envelope] + 1-acylglycerophosphoserine (16:1) [cell envelope]. PS phospholipase B (1-16:1, 2-18:1), cell envelope (No1), encoded by PLB2.
- H2O [cell envelope] + phosphatidyl-L-serine (1-18:0, 2-18:1) [cell envelope] + 1.4065e-07 prot_A0A1G4MCL1 [cytoplasm] → H+ [cell envelope] + oleate [cell envelope] + 1-acylglycerophosphoserine (18:0) [cell envelope]. PS phospholipase B (1-18:0, 2-18:1), cell envelope (No1), encoded by PLB2.
- H2O [cell envelope] + phosphatidyl-L-serine (1-18:1, 2-18:1) [cell envelope] + 1.4065e-07 prot_A0A1G4MCL1 [cytoplasm] → H+ [cell envelope] + oleate [cell envelope] + 1-acylglycerophosphoserine (18:1) [cell envelope]. PS phospholipase B (1-18:1, 2-18:1), cell envelope (No1), encoded by PLB2.
- phosphatidylcholine (1-16:0, 2-16:1) [cell envelope] + H2O [cell envelope] + 0.00029869 prot_A0A1G4M8R1 [cytoplasm] → choline [cell envelope] + H+ [cell envelope] + phosphatidate (1-16:0, 2-16:1) [cell envelope]. PC phospholipase D (1-16:0, 2-16:1), cell envelope (No1), encoded by SPO14.
- H2O [cell envelope] + phosphatidylcholine (1-16:1, 2-16:1) [cell envelope] + 0.00029869 prot_A0A1G4M8R1 [cytoplasm] → choline [cell envelope] + H+ [cell envelope] + phosphatidate (1-16:1, 2-16:1) [cell envelope]. PC phospholipase D (1-16:1, 2-16:1), cell envelope (No1), encoded by SPO14.
- H2O [cell envelope] + phosphatidylcholine (1-18:0, 2-16:1) [cell envelope] + 0.00029869 prot_A0A1G4M8R1 [cytoplasm] → choline [cell envelope] + H+ [cell envelope] + phosphatidate (1-18:0, 2-16:1) [cell envelope]. PC phospholipase D (1-18:0, 2-16:1), cell envelope (No1), encoded by SPO14.
- H2O [cell envelope] + phosphatidylcholine (1-18:1, 2-16:1) [cell envelope] + 0.00029869 prot_A0A1G4M8R1 [cytoplasm] → choline [cell envelope] + H+ [cell envelope] + phosphatidate (1-18:1, 2-16:1) [cell envelope]. PC phospholipase D (1-18:1, 2-16:1), cell envelope (No1), encoded by SPO14.
- H2O [cell envelope] + phosphatidylcholine (1-16:0, 2-18:1) [cell envelope] + 0.00029869 prot_A0A1G4M8R1 [cytoplasm] → choline [cell envelope] + H+ [cell envelope] + phosphatidate (1-16:0, 2-18:1) [cell envelope]. PC phospholipase D (1-16:0, 2-18:1), cell envelope (No1), encoded by SPO14.
- H2O [cell envelope] + phosphatidylcholine (1-16:1, 2-18:1) [cell envelope] + 0.00029869 prot_A0A1G4M8R1 [cytoplasm] → choline [cell envelope] + H+ [cell envelope] + phosphatidate (1-16:1, 2-18:1) [cell envelope]. PC phospholipase D (1-16:1, 2-18:1), cell envelope (No1), encoded by SPO14.
- H2O [cell envelope] + phosphatidylcholine (1-18:0, 2-18:1) [cell envelope] + 0.00029869 prot_A0A1G4M8R1 [cytoplasm] → choline [cell envelope] + H+ [cell envelope] + phosphatidate (1-18:0, 2-18:1) [cell envelope]. PC phospholipase D (1-18:0, 2-18:1), cell envelope (No1), encoded by SPO14.
- H2O [cell envelope] + phosphatidylcholine (1-18:1, 2-18:1) [cell envelope] + 0.00029869 prot_A0A1G4M8R1 [cytoplasm] → choline [cell envelope] + H+ [cell envelope] + phosphatidate (1-18:1, 2-18:1) [cell envelope]. PC phospholipase D (1-18:1, 2-18:1), cell envelope (No1), encoded by SPO14.
- 3-(3-sn-phosphatidyl)-sn-glycerol 1-phosphate (1-16:0, 2-16:1) + H2O → phosphatidylglycerol (1-16:0, 2-16:1) + phosphate in the mitochondrial membrane. PGP phosphatase (1-16:0, 2-16:1), mitochondrial membrane (EC 3.1.3.27), encoded by GEP4.
- CDP-diacylglycerol (1-16:0, 2-16:1) + phosphatidylglycerol (1-16:0, 2-16:1) → H+ + CMP + cardiolipin (1-16:0, 2-16:1, 3-16:0, 4-16:1) in the mitochondrial membrane. CL synthase (1-16:0, 2-16:1, 3-16:0, 4-16:1), mitochondrial membrane (EC 2.7.8.41), encoded by CRD1.
- H2O + cardiolipin (1-16:0, 2-16:1, 3-16:0, 4-16:1) → H+ + monolysocardiolipin (2-16:1, 3-16:0, 4-16:1) + palmitate in the mitochondrial membrane. CL (1-16:0, 2-16:1, 3-16:0, 4-16:1) phospholipase (1-position), mitochondrial membrane (EC 3.5.1.-), encoded by CLD1.
- monolysocardiolipin (2-16:1, 3-16:0, 4-16:1) + phosphatidylcholine (1-16:0, 2-16:1) → cardiolipin (1-16:1, 2-16:1, 3-16:0, 4-16:1) + 1-acylglycerophosphocholine (16:0) in the mitochondrial membrane. MLCL (2-16:1, 3-16:0, 4-16:1):PC (1-16:0, 2-16:1) acyltransferase, mitochondrial membrane (EC 2.3.1.23), encoded by TAZ1.
- H2O + cardiolipin (1-16:1, 2-16:1, 3-16:0, 4-16:1) → H+ + palmitate + monolysocardiolipin (1-16:1, 2-16:1, 4-16:1) in the mitochondrial membrane. CL (1-16:1, 2-16:1, 3-16:0, 4-16:1) phospholipase (3-position), mitochondrial membrane (EC 3.5.1.-), encoded by CLD1.
- monolysocardiolipin (1-16:1, 2-16:1, 4-16:1) + phosphatidylcholine (1-16:0, 2-16:1) → cardiolipin (1-16:1, 2-16:1, 3-16:1, 4-16:1) + 1-acylglycerophosphocholine (16:0) in the mitochondrial membrane. MLCL (1-16:1, 2-16:1, 4-16:1):PC (1-16:0, 2-16:1) acyltransferase, mitochondrial membrane (EC 2.3.1.23), encoded by TAZ1.
- cardiolipin (1-16:1, 2-16:1, 3-16:1, 4-16:1) + 1-acylglycerophosphocholine (16:0) → monolysocardiolipin (2-16:1, 3-16:1, 4-16:1) + phosphatidylcholine (1-16:0, 2-16:1) in the mitochondrial membrane. MLCL (2-16:1, 3-16:1, 4-16:1):PC (1-16:0, 2-16:1) acyltransferase, mitochondrial membrane (reversible) (EC 2.3.1.23), encoded by TAZ1.
- monolysocardiolipin (2-16:1, 3-16:1, 4-16:1) + phosphatidylcholine (1-16:0, 2-16:1) → cardiolipin (1-16:1, 2-16:1, 3-16:1, 4-16:1) + 1-acylglycerophosphocholine (16:0) in the mitochondrial membrane. MLCL (2-16:1, 3-16:1, 4-16:1):PC (1-16:0, 2-16:1) acyltransferase, mitochondrial membrane (EC 2.3.1.23), encoded by TAZ1.
- cardiolipin (1-16:1, 2-16:1, 3-16:1, 4-16:1) + 1-acylglycerophosphocholine (16:1) → monolysocardiolipin (2-16:1, 3-16:1, 4-16:1) + phosphatidylcholine (1-16:1, 2-16:1) in the mitochondrial membrane. MLCL (2-16:1, 3-16:1, 4-16:1):PC (1-16:1, 2-16:1) acyltransferase, mitochondrial membrane (reversible) (EC 2.3.1.23), encoded by TAZ1.
- monolysocardiolipin (2-16:1, 3-16:1, 4-16:1) + phosphatidylcholine (1-16:1, 2-16:1) → cardiolipin (1-16:1, 2-16:1, 3-16:1, 4-16:1) + 1-acylglycerophosphocholine (16:1) in the mitochondrial membrane. MLCL (2-16:1, 3-16:1, 4-16:1):PC (1-16:1, 2-16:1) acyltransferase, mitochondrial membrane (EC 2.3.1.23), encoded by TAZ1.
- cardiolipin (1-16:1, 2-16:1, 3-16:1, 4-16:1) + 1-acylglycerophosphocholine (18:0) → monolysocardiolipin (2-16:1, 3-16:1, 4-16:1) + phosphatidylcholine (1-18:0, 2-16:1) in the mitochondrial membrane. MLCL (2-16:1, 3-16:1, 4-16:1):PC (1-18:0, 2-16:1) acyltransferase, mitochondrial membrane (reversible) (EC 2.3.1.23), encoded by TAZ1.
- monolysocardiolipin (2-16:1, 3-16:1, 4-16:1) + phosphatidylcholine (1-18:0, 2-16:1) → cardiolipin (1-16:1, 2-16:1, 3-16:1, 4-16:1) + 1-acylglycerophosphocholine (18:0) in the mitochondrial membrane. MLCL (2-16:1, 3-16:1, 4-16:1):PC (1-18:0, 2-16:1) acyltransferase, mitochondrial membrane (EC 2.3.1.23), encoded by TAZ1.
- cardiolipin (1-16:1, 2-16:1, 3-16:1, 4-16:1) + 1-acylglycerophosphocholine (18:1) → monolysocardiolipin (2-16:1, 3-16:1, 4-16:1) + phosphatidylcholine (1-18:1, 2-16:1) in the mitochondrial membrane. MLCL (2-16:1, 3-16:1, 4-16:1):PC (1-18:1, 2-16:1) acyltransferase, mitochondrial membrane (reversible) (EC 2.3.1.23), encoded by TAZ1.
- monolysocardiolipin (2-16:1, 3-16:1, 4-16:1) + phosphatidylcholine (1-18:1, 2-16:1) → cardiolipin (1-16:1, 2-16:1, 3-16:1, 4-16:1) + 1-acylglycerophosphocholine (18:1) in the mitochondrial membrane. MLCL (2-16:1, 3-16:1, 4-16:1):PC (1-18:1, 2-16:1) acyltransferase, mitochondrial membrane (EC 2.3.1.23), encoded by TAZ1.
- cardiolipin (1-16:1, 2-16:1, 3-16:1, 4-16:1) + 1-acylglycerophosphocholine (16:0) → monolysocardiolipin (1-16:1, 2-16:1, 4-16:1) + phosphatidylcholine (1-16:0, 2-16:1) in the mitochondrial membrane. MLCL (1-16:1, 2-16:1, 4-16:1):PC (1-16:0, 2-16:1) acyltransferase, mitochondrial membrane (reversible) (EC 2.3.1.23), encoded by TAZ1.
- monolysocardiolipin (1-16:1, 2-16:1, 4-16:1) + phosphatidylcholine (1-16:1, 2-16:1) → cardiolipin (1-16:1, 2-16:1, 3-16:1, 4-16:1) + 1-acylglycerophosphocholine (16:1) in the mitochondrial membrane. MLCL (1-16:1, 2-16:1, 4-16:1):PC (1-16:1, 2-16:1) acyltransferase, mitochondrial membrane (EC 2.3.1.23), encoded by TAZ1.
- cardiolipin (1-16:1, 2-16:1, 3-16:1, 4-16:1) + 1-acylglycerophosphocholine (16:1) → monolysocardiolipin (1-16:1, 2-16:1, 4-16:1) + phosphatidylcholine (1-16:1, 2-16:1) in the mitochondrial membrane. MLCL (1-16:1, 2-16:1, 4-16:1):PC (1-16:1, 2-16:1) acyltransferase, mitochondrial membrane (reversible) (EC 2.3.1.23), encoded by TAZ1.
- monolysocardiolipin (1-16:1, 2-16:1, 4-16:1) + phosphatidylcholine (1-18:0, 2-16:1) → cardiolipin (1-16:1, 2-16:1, 3-16:1, 4-16:1) + 1-acylglycerophosphocholine (18:0) in the mitochondrial membrane. MLCL (1-16:1, 2-16:1, 4-16:1):PC (1-18:0, 2-16:1) acyltransferase, mitochondrial membrane (EC 2.3.1.23), encoded by TAZ1.
- cardiolipin (1-16:1, 2-16:1, 3-16:1, 4-16:1) + 1-acylglycerophosphocholine (18:0) → monolysocardiolipin (1-16:1, 2-16:1, 4-16:1) + phosphatidylcholine (1-18:0, 2-16:1) in the mitochondrial membrane. MLCL (1-16:1, 2-16:1, 4-16:1):PC (1-18:0, 2-16:1) acyltransferase, mitochondrial membrane (reversible) (EC 2.3.1.23), encoded by TAZ1.
- monolysocardiolipin (1-16:1, 2-16:1, 4-16:1) + phosphatidylcholine (1-18:1, 2-16:1) → cardiolipin (1-16:1, 2-16:1, 3-16:1, 4-16:1) + 1-acylglycerophosphocholine (18:1) in the mitochondrial membrane. MLCL (1-16:1, 2-16:1, 4-16:1):PC (1-18:1, 2-16:1) acyltransferase, mitochondrial membrane (EC 2.3.1.23), encoded by TAZ1.
- cardiolipin (1-16:1, 2-16:1, 3-16:1, 4-16:1) + 1-acylglycerophosphocholine (18:1) → monolysocardiolipin (1-16:1, 2-16:1, 4-16:1) + phosphatidylcholine (1-18:1, 2-16:1) in the mitochondrial membrane. MLCL (1-16:1, 2-16:1, 4-16:1):PC (1-18:1, 2-16:1) acyltransferase, mitochondrial membrane (reversible) (EC 2.3.1.23), encoded by TAZ1.
- monolysocardiolipin (1-16:1, 2-16:1, 4-16:1) + phosphatidylcholine (1-16:0, 2-18:1) → cardiolipin (1-16:1, 2-16:1, 3-18:1, 4-16:1) + 1-acylglycerophosphocholine (16:0) in the mitochondrial membrane. MLCL (1-16:1, 2-16:1, 4-16:1):PC (1-16:0, 2-18:1) acyltransferase, mitochondrial membrane (EC 2.3.1.23), encoded by TAZ1.
- cardiolipin (1-16:1, 2-16:1, 3-18:1, 4-16:1) + 1-acylglycerophosphocholine (16:0) → monolysocardiolipin (2-16:1, 3-18:1, 4-16:1) + phosphatidylcholine (1-16:0, 2-16:1) in the mitochondrial membrane. MLCL (2-16:1, 3-18:1, 4-16:1):PC (1-16:0, 2-16:1) acyltransferase, mitochondrial membrane (reversible) (EC 2.3.1.23), encoded by TAZ1.
- monolysocardiolipin (2-16:1, 3-18:1, 4-16:1) + phosphatidylcholine (1-16:0, 2-16:1) → cardiolipin (1-16:1, 2-16:1, 3-18:1, 4-16:1) + 1-acylglycerophosphocholine (16:0) in the mitochondrial membrane. MLCL (2-16:1, 3-18:1, 4-16:1):PC (1-16:0, 2-16:1) acyltransferase, mitochondrial membrane (EC 2.3.1.23), encoded by TAZ1.
- cardiolipin (1-16:1, 2-16:1, 3-18:1, 4-16:1) + 1-acylglycerophosphocholine (16:1) → monolysocardiolipin (2-16:1, 3-18:1, 4-16:1) + phosphatidylcholine (1-16:1, 2-16:1) in the mitochondrial membrane. MLCL (2-16:1, 3-18:1, 4-16:1):PC (1-16:1, 2-16:1) acyltransferase, mitochondrial membrane (reversible) (EC 2.3.1.23), encoded by TAZ1.
- monolysocardiolipin (2-16:1, 3-18:1, 4-16:1) + phosphatidylcholine (1-16:1, 2-16:1) → cardiolipin (1-16:1, 2-16:1, 3-18:1, 4-16:1) + 1-acylglycerophosphocholine (16:1) in the mitochondrial membrane. MLCL (2-16:1, 3-18:1, 4-16:1):PC (1-16:1, 2-16:1) acyltransferase, mitochondrial membrane (EC 2.3.1.23), encoded by TAZ1.
- cardiolipin (1-16:1, 2-16:1, 3-18:1, 4-16:1) + 1-acylglycerophosphocholine (18:0) → monolysocardiolipin (2-16:1, 3-18:1, 4-16:1) + phosphatidylcholine (1-18:0, 2-16:1) in the mitochondrial membrane. MLCL (2-16:1, 3-18:1, 4-16:1):PC (1-18:0, 2-16:1) acyltransferase, mitochondrial membrane (reversible) (EC 2.3.1.23), encoded by TAZ1.
- monolysocardiolipin (2-16:1, 3-18:1, 4-16:1) + phosphatidylcholine (1-18:0, 2-16:1) → cardiolipin (1-16:1, 2-16:1, 3-18:1, 4-16:1) + 1-acylglycerophosphocholine (18:0) in the mitochondrial membrane. MLCL (2-16:1, 3-18:1, 4-16:1):PC (1-18:0, 2-16:1) acyltransferase, mitochondrial membrane (EC 2.3.1.23), encoded by TAZ1.
- cardiolipin (1-16:1, 2-16:1, 3-18:1, 4-16:1) + 1-acylglycerophosphocholine (18:1) → monolysocardiolipin (2-16:1, 3-18:1, 4-16:1) + phosphatidylcholine (1-18:1, 2-16:1) in the mitochondrial membrane. MLCL (2-16:1, 3-18:1, 4-16:1):PC (1-18:1, 2-16:1) acyltransferase, mitochondrial membrane (reversible) (EC 2.3.1.23), encoded by TAZ1.
- monolysocardiolipin (2-16:1, 3-18:1, 4-16:1) + phosphatidylcholine (1-18:1, 2-16:1) → cardiolipin (1-16:1, 2-16:1, 3-18:1, 4-16:1) + 1-acylglycerophosphocholine (18:1) in the mitochondrial membrane. MLCL (2-16:1, 3-18:1, 4-16:1):PC (1-18:1, 2-16:1) acyltransferase, mitochondrial membrane (EC 2.3.1.23), encoded by TAZ1.
- cardiolipin (1-16:1, 2-16:1, 3-18:1, 4-16:1) + 1-acylglycerophosphocholine (16:0) → monolysocardiolipin (1-16:1, 2-16:1, 4-16:1) + phosphatidylcholine (1-16:0, 2-18:1) in the mitochondrial membrane. MLCL (1-16:1, 2-16:1, 4-16:1):PC (1-16:0, 2-18:1) acyltransferase, mitochondrial membrane (reversible) (EC 2.3.1.23), encoded by TAZ1.
- monolysocardiolipin (1-16:1, 2-16:1, 4-16:1) + phosphatidylcholine (1-16:1, 2-18:1) → cardiolipin (1-16:1, 2-16:1, 3-18:1, 4-16:1) + 1-acylglycerophosphocholine (16:1) in the mitochondrial membrane. MLCL (1-16:1, 2-16:1, 4-16:1):PC (1-16:1, 2-18:1) acyltransferase, mitochondrial membrane (EC 2.3.1.23), encoded by TAZ1.
- cardiolipin (1-16:1, 2-16:1, 3-18:1, 4-16:1) + 1-acylglycerophosphocholine (16:1) → monolysocardiolipin (1-16:1, 2-16:1, 4-16:1) + phosphatidylcholine (1-16:1, 2-18:1) in the mitochondrial membrane. MLCL (1-16:1, 2-16:1, 4-16:1):PC (1-16:1, 2-18:1) acyltransferase, mitochondrial membrane (reversible) (EC 2.3.1.23), encoded by TAZ1.
- monolysocardiolipin (1-16:1, 2-16:1, 4-16:1) + phosphatidylcholine (1-18:0, 2-18:1) → cardiolipin (1-16:1, 2-16:1, 3-18:1, 4-16:1) + 1-acylglycerophosphocholine (18:0) in the mitochondrial membrane. MLCL (1-16:1, 2-16:1, 4-16:1):PC (1-18:0, 2-18:1) acyltransferase, mitochondrial membrane (EC 2.3.1.23), encoded by TAZ1.
- cardiolipin (1-16:1, 2-16:1, 3-18:1, 4-16:1) + 1-acylglycerophosphocholine (18:0) → monolysocardiolipin (1-16:1, 2-16:1, 4-16:1) + phosphatidylcholine (1-18:0, 2-18:1) in the mitochondrial membrane. MLCL (1-16:1, 2-16:1, 4-16:1):PC (1-18:0, 2-18:1) acyltransferase, mitochondrial membrane (reversible) (EC 2.3.1.23), encoded by TAZ1.
- monolysocardiolipin (1-16:1, 2-16:1, 4-16:1) + phosphatidylcholine (1-18:1, 2-18:1) → cardiolipin (1-16:1, 2-16:1, 3-18:1, 4-16:1) + 1-acylglycerophosphocholine (18:1) in the mitochondrial membrane. MLCL (1-16:1, 2-16:1, 4-16:1):PC (1-18:1, 2-18:1) acyltransferase, mitochondrial membrane (EC 2.3.1.23), encoded by TAZ1.
- cardiolipin (1-16:1, 2-16:1, 3-18:1, 4-16:1) + 1-acylglycerophosphocholine (18:1) → monolysocardiolipin (1-16:1, 2-16:1, 4-16:1) + phosphatidylcholine (1-18:1, 2-18:1) in the mitochondrial membrane. MLCL (1-16:1, 2-16:1, 4-16:1):PC (1-18:1, 2-18:1) acyltransferase, mitochondrial membrane (reversible) (EC 2.3.1.23), encoded by TAZ1.
- monolysocardiolipin (2-16:1, 3-16:0, 4-16:1) + phosphatidylcholine (1-18:1, 2-18:1) → cardiolipin (1-18:1, 2-16:1, 3-16:0, 4-16:1) + 1-acylglycerophosphocholine (18:1) in the mitochondrial membrane. MLCL (2-16:1, 3-16:0, 4-16:1):PC (1-18:1, 2-18:1) acyltransferase, mitochondrial membrane (EC 2.3.1.23), encoded by TAZ1.
- H2O + cardiolipin (1-18:1, 2-16:1, 3-16:0, 4-16:1) → H+ + palmitate + monolysocardiolipin (1-18:1, 2-16:1, 4-16:1) in the mitochondrial membrane. CL (1-18:1, 2-16:1, 3-16:0, 4-16:1) phospholipase (3-position), mitochondrial membrane (EC 3.5.1.-), encoded by CLD1.
- monolysocardiolipin (1-18:1, 2-16:1, 4-16:1) + phosphatidylcholine (1-16:0, 2-16:1) → cardiolipin (1-18:1, 2-16:1, 3-16:1, 4-16:1) + 1-acylglycerophosphocholine (16:0) in the mitochondrial membrane. MLCL (1-18:1, 2-16:1, 4-16:1):PC (1-16:0, 2-16:1) acyltransferase, mitochondrial membrane (EC 2.3.1.23), encoded by TAZ1.
- cardiolipin (1-18:1, 2-16:1, 3-16:1, 4-16:1) + 1-acylglycerophosphocholine (16:0) → monolysocardiolipin (2-16:1, 3-16:1, 4-16:1) + phosphatidylcholine (1-16:0, 2-18:1) in the mitochondrial membrane. MLCL (2-16:1, 3-16:1, 4-16:1):PC (1-16:0, 2-18:1) acyltransferase, mitochondrial membrane (reversible) (EC 2.3.1.23), encoded by TAZ1.
- monolysocardiolipin (2-16:1, 3-16:1, 4-16:1) + phosphatidylcholine (1-16:0, 2-18:1) → cardiolipin (1-18:1, 2-16:1, 3-16:1, 4-16:1) + 1-acylglycerophosphocholine (16:0) in the mitochondrial membrane. MLCL (2-16:1, 3-16:1, 4-16:1):PC (1-16:0, 2-18:1) acyltransferase, mitochondrial membrane (EC 2.3.1.23), encoded by TAZ1.
- cardiolipin (1-18:1, 2-16:1, 3-16:1, 4-16:1) + 1-acylglycerophosphocholine (16:1) → monolysocardiolipin (2-16:1, 3-16:1, 4-16:1) + phosphatidylcholine (1-16:1, 2-18:1) in the mitochondrial membrane. MLCL (2-16:1, 3-16:1, 4-16:1):PC (1-16:1, 2-18:1) acyltransferase, mitochondrial membrane (reversible) (EC 2.3.1.23), encoded by TAZ1.
- monolysocardiolipin (2-16:1, 3-16:1, 4-16:1) + phosphatidylcholine (1-16:1, 2-18:1) → cardiolipin (1-18:1, 2-16:1, 3-16:1, 4-16:1) + 1-acylglycerophosphocholine (16:1) in the mitochondrial membrane. MLCL (2-16:1, 3-16:1, 4-16:1):PC (1-16:1, 2-18:1) acyltransferase, mitochondrial membrane (EC 2.3.1.23), encoded by TAZ1.
- cardiolipin (1-18:1, 2-16:1, 3-16:1, 4-16:1) + 1-acylglycerophosphocholine (18:0) → monolysocardiolipin (2-16:1, 3-16:1, 4-16:1) + phosphatidylcholine (1-18:0, 2-18:1) in the mitochondrial membrane. MLCL (2-16:1, 3-16:1, 4-16:1):PC (1-18:0, 2-18:1) acyltransferase, mitochondrial membrane (reversible) (EC 2.3.1.23), encoded by TAZ1.
- monolysocardiolipin (2-16:1, 3-16:1, 4-16:1) + phosphatidylcholine (1-18:0, 2-18:1) → cardiolipin (1-18:1, 2-16:1, 3-16:1, 4-16:1) + 1-acylglycerophosphocholine (18:0) in the mitochondrial membrane. MLCL (2-16:1, 3-16:1, 4-16:1):PC (1-18:0, 2-18:1) acyltransferase, mitochondrial membrane (EC 2.3.1.23), encoded by TAZ1.
- cardiolipin (1-18:1, 2-16:1, 3-16:1, 4-16:1) + 1-acylglycerophosphocholine (18:1) → monolysocardiolipin (2-16:1, 3-16:1, 4-16:1) + phosphatidylcholine (1-18:1, 2-18:1) in the mitochondrial membrane. MLCL (2-16:1, 3-16:1, 4-16:1):PC (1-18:1, 2-18:1) acyltransferase, mitochondrial membrane (reversible) (EC 2.3.1.23), encoded by TAZ1.
- monolysocardiolipin (2-16:1, 3-16:1, 4-16:1) + phosphatidylcholine (1-18:1, 2-18:1) → cardiolipin (1-18:1, 2-16:1, 3-16:1, 4-16:1) + 1-acylglycerophosphocholine (18:1) in the mitochondrial membrane. MLCL (2-16:1, 3-16:1, 4-16:1):PC (1-18:1, 2-18:1) acyltransferase, mitochondrial membrane (EC 2.3.1.23), encoded by TAZ1.
- cardiolipin (1-18:1, 2-16:1, 3-16:1, 4-16:1) + 1-acylglycerophosphocholine (16:0) → monolysocardiolipin (1-18:1, 2-16:1, 4-16:1) + phosphatidylcholine (1-16:0, 2-16:1) in the mitochondrial membrane. MLCL (1-18:1, 2-16:1, 4-16:1):PC (1-16:0, 2-16:1) acyltransferase, mitochondrial membrane (reversible) (EC 2.3.1.23), encoded by TAZ1.
- monolysocardiolipin (1-18:1, 2-16:1, 4-16:1) + phosphatidylcholine (1-16:1, 2-16:1) → cardiolipin (1-18:1, 2-16:1, 3-16:1, 4-16:1) + 1-acylglycerophosphocholine (16:1) in the mitochondrial membrane. MLCL (1-18:1, 2-16:1, 4-16:1):PC (1-16:1, 2-16:1) acyltransferase, mitochondrial membrane (EC 2.3.1.23), encoded by TAZ1.
- cardiolipin (1-18:1, 2-16:1, 3-16:1, 4-16:1) + 1-acylglycerophosphocholine (16:1) → monolysocardiolipin (1-18:1, 2-16:1, 4-16:1) + phosphatidylcholine (1-16:1, 2-16:1) in the mitochondrial membrane. MLCL (1-18:1, 2-16:1, 4-16:1):PC (1-16:1, 2-16:1) acyltransferase, mitochondrial membrane (reversible) (EC 2.3.1.23), encoded by TAZ1.
- monolysocardiolipin (1-18:1, 2-16:1, 4-16:1) + phosphatidylcholine (1-18:0, 2-16:1) → cardiolipin (1-18:1, 2-16:1, 3-16:1, 4-16:1) + 1-acylglycerophosphocholine (18:0) in the mitochondrial membrane. MLCL (1-18:1, 2-16:1, 4-16:1):PC (1-18:0, 2-16:1) acyltransferase, mitochondrial membrane (EC 2.3.1.23), encoded by TAZ1.
- cardiolipin (1-18:1, 2-16:1, 3-16:1, 4-16:1) + 1-acylglycerophosphocholine (18:0) → monolysocardiolipin (1-18:1, 2-16:1, 4-16:1) + phosphatidylcholine (1-18:0, 2-16:1) in the mitochondrial membrane. MLCL (1-18:1, 2-16:1, 4-16:1):PC (1-18:0, 2-16:1) acyltransferase, mitochondrial membrane (reversible) (EC 2.3.1.23), encoded by TAZ1.
- monolysocardiolipin (1-18:1, 2-16:1, 4-16:1) + phosphatidylcholine (1-18:1, 2-16:1) → cardiolipin (1-18:1, 2-16:1, 3-16:1, 4-16:1) + 1-acylglycerophosphocholine (18:1) in the mitochondrial membrane. MLCL (1-18:1, 2-16:1, 4-16:1):PC (1-18:1, 2-16:1) acyltransferase, mitochondrial membrane (EC 2.3.1.23), encoded by TAZ1.
- cardiolipin (1-18:1, 2-16:1, 3-16:1, 4-16:1) + 1-acylglycerophosphocholine (18:1) → monolysocardiolipin (1-18:1, 2-16:1, 4-16:1) + phosphatidylcholine (1-18:1, 2-16:1) in the mitochondrial membrane. MLCL (1-18:1, 2-16:1, 4-16:1):PC (1-18:1, 2-16:1) acyltransferase, mitochondrial membrane (reversible) (EC 2.3.1.23), encoded by TAZ1.
- monolysocardiolipin (1-18:1, 2-16:1, 4-16:1) + phosphatidylcholine (1-16:0, 2-18:1) → cardiolipin (1-18:1, 2-16:1, 3-18:1, 4-16:1) + 1-acylglycerophosphocholine (16:0) in the mitochondrial membrane. MLCL (1-18:1, 2-16:1, 4-16:1):PC (1-16:0, 2-18:1) acyltransferase, mitochondrial membrane (EC 2.3.1.23), encoded by TAZ1.
- cardiolipin (1-18:1, 2-16:1, 3-18:1, 4-16:1) + 1-acylglycerophosphocholine (16:0) → monolysocardiolipin (2-16:1, 3-18:1, 4-16:1) + phosphatidylcholine (1-16:0, 2-18:1) in the mitochondrial membrane. MLCL (2-16:1, 3-18:1, 4-16:1):PC (1-16:0, 2-18:1) acyltransferase, mitochondrial membrane (reversible) (EC 2.3.1.23), encoded by TAZ1.
- monolysocardiolipin (2-16:1, 3-18:1, 4-16:1) + phosphatidylcholine (1-16:0, 2-18:1) → cardiolipin (1-18:1, 2-16:1, 3-18:1, 4-16:1) + 1-acylglycerophosphocholine (16:0) in the mitochondrial membrane. MLCL (2-16:1, 3-18:1, 4-16:1):PC (1-16:0, 2-18:1) acyltransferase, mitochondrial membrane (EC 2.3.1.23), encoded by TAZ1.
- cardiolipin (1-18:1, 2-16:1, 3-18:1, 4-16:1) + 1-acylglycerophosphocholine (16:1) → monolysocardiolipin (2-16:1, 3-18:1, 4-16:1) + phosphatidylcholine (1-16:1, 2-18:1) in the mitochondrial membrane. MLCL (2-16:1, 3-18:1, 4-16:1):PC (1-16:1, 2-18:1) acyltransferase, mitochondrial membrane (reversible) (EC 2.3.1.23), encoded by TAZ1.
- monolysocardiolipin (2-16:1, 3-18:1, 4-16:1) + phosphatidylcholine (1-16:1, 2-18:1) → cardiolipin (1-18:1, 2-16:1, 3-18:1, 4-16:1) + 1-acylglycerophosphocholine (16:1) in the mitochondrial membrane. MLCL (2-16:1, 3-18:1, 4-16:1):PC (1-16:1, 2-18:1) acyltransferase, mitochondrial membrane (EC 2.3.1.23), encoded by TAZ1.
- cardiolipin (1-18:1, 2-16:1, 3-18:1, 4-16:1) + 1-acylglycerophosphocholine (18:0) → monolysocardiolipin (2-16:1, 3-18:1, 4-16:1) + phosphatidylcholine (1-18:0, 2-18:1) in the mitochondrial membrane. MLCL (2-16:1, 3-18:1, 4-16:1):PC (1-18:0, 2-18:1) acyltransferase, mitochondrial membrane (reversible) (EC 2.3.1.23), encoded by TAZ1.
- monolysocardiolipin (2-16:1, 3-18:1, 4-16:1) + phosphatidylcholine (1-18:0, 2-18:1) → cardiolipin (1-18:1, 2-16:1, 3-18:1, 4-16:1) + 1-acylglycerophosphocholine (18:0) in the mitochondrial membrane. MLCL (2-16:1, 3-18:1, 4-16:1):PC (1-18:0, 2-18:1) acyltransferase, mitochondrial membrane (EC 2.3.1.23), encoded by TAZ1.